One subsystem of ecModel_batch_improved (Yeast-Species-GEMs, ec_Kluyveromyces_marxianus_GEM), a genome-scale metabolic model of Kluyveromyces marxianus: 221 reactions and 17 genes (part 2 of 2).

reaction | equation | compartment | EC | gene rule | PMID
PI 4-P 5-kinase (1-18:1, 2-18:1), cell envelope | ATP + 1-phosphatidyl-1D-myo-inositol 4-phosphate (1-18:1, 2-18:1) → H+ + ADP + 1-phosphatidyl-1D-myo-inositol 4,5-bisphosphate (1-18:1, 2-18:1) | cell envelope | 2.7.1.68 | W0TCL8_KLUMD | -
PI 4,5-P2 phosphatase (1-18:1, 2-18:1), cell envelope | 1-phosphatidyl-1D-myo-inositol 4,5-bisphosphate (1-18:1, 2-18:1) + H2O → 1-phosphatidyl-1D-myo-inositol 4-phosphate (1-18:1, 2-18:1) + phosphate | cell envelope | 3.1.3.-, 3.1.3.36 | W0TEM2_KLUMD or W0TDA7_KLUMD | -
PI 4-P phosphatase (1-18:1, 2-18:1), cell envelope | 1-phosphatidyl-1D-myo-inositol 4-phosphate (1-18:1, 2-18:1) + H2O → 1-phosphatidyl-1D-myo-inositol (1-18:1, 2-18:1) + phosphate | cell envelope | 3.1.3.-, 3.1.3.36 | W0TEM2_KLUMD or W0TDA7_KLUMD | -
PI 3,5-P2 phosphatase (1-16:0, 2-16:1), cytoplasm | H2O + 1-phosphatidyl-1D-myo-inositol 3,5-bisphosphate (1-16:0, 2-16:1) → phosphate + 1-phosphatidyl-1D-myo-inositol 3-phosphate (1-16:0, 2-16:1) | cytoplasm | 3.1.3.-, 3.1.3.36 | W0TEM2_KLUMD or W0TDA7_KLUMD | -
PI 3-P phosphatase (1-16:0, 2-16:1), cytoplasm | H2O + 1-phosphatidyl-1D-myo-inositol 3-phosphate (1-16:0, 2-16:1) → phosphate + 1-phosphatidyl-1D-myo-inositol (1-16:0, 2-16:1) | cytoplasm | 3.1.3.-, 3.1.3.36, 3.1.3.64 | W0TEM2_KLUMD or W0TF20_KLUMD or W0TDA7_KLUMD | -
PI 3,5-P2 phosphatase (1-16:1, 2-16:1), cytoplasm | H2O + 1-phosphatidyl-1D-myo-inositol 3,5-bisphosphate (1-16:1, 2-16:1) → phosphate + 1-phosphatidyl-1D-myo-inositol 3-phosphate (1-16:1, 2-16:1) | cytoplasm | 3.1.3.-, 3.1.3.36 | W0TEM2_KLUMD or W0TDA7_KLUMD | -
PI 3-P phosphatase (1-16:1, 2-16:1), cytoplasm | H2O + 1-phosphatidyl-1D-myo-inositol 3-phosphate (1-16:1, 2-16:1) → phosphate + 1-phosphatidyl-1D-myo-inositol (1-16:1, 2-16:1) | cytoplasm | 3.1.3.-, 3.1.3.36, 3.1.3.64 | W0TEM2_KLUMD or W0TF20_KLUMD or W0TDA7_KLUMD | -
PI 3,5-P2 phosphatase (1-18:0, 2-16:1), cytoplasm | H2O + 1-phosphatidyl-1D-myo-inositol 3,5-bisphosphate (1-18:0, 2-16:1) → phosphate + 1-phosphatidyl-1D-myo-inositol 3-phosphate (1-18:0, 2-16:1) | cytoplasm | 3.1.3.-, 3.1.3.36 | W0TEM2_KLUMD or W0TDA7_KLUMD | -
PI 3-P phosphatase (1-18:0, 2-16:1), cytoplasm | H2O + 1-phosphatidyl-1D-myo-inositol 3-phosphate (1-18:0, 2-16:1) → phosphate + 1-phosphatidyl-1D-myo-inositol (1-18:0, 2-16:1) | cytoplasm | 3.1.3.-, 3.1.3.36, 3.1.3.64 | W0TEM2_KLUMD or W0TF20_KLUMD or W0TDA7_KLUMD | -
PI 3,5-P2 phosphatase (1-18:1, 2-16:1), cytoplasm | H2O + 1-phosphatidyl-1D-myo-inositol 3,5-bisphosphate (1-18:1, 2-16:1) → phosphate + 1-phosphatidyl-1D-myo-inositol 3-phosphate (1-18:1, 2-16:1) | cytoplasm | 3.1.3.-, 3.1.3.36 | W0TEM2_KLUMD or W0TDA7_KLUMD | -
PI 3-P phosphatase (1-18:1, 2-16:1), cytoplasm | H2O + 1-phosphatidyl-1D-myo-inositol 3-phosphate (1-18:1, 2-16:1) → phosphate + 1-phosphatidyl-1D-myo-inositol (1-18:1, 2-16:1) | cytoplasm | 3.1.3.-, 3.1.3.36, 3.1.3.64 | W0TEM2_KLUMD or W0TF20_KLUMD or W0TDA7_KLUMD | -
PI 3,5-P2 phosphatase (1-16:0, 2-18:1), cytoplasm | H2O + 1-phosphatidyl-1D-myo-inositol 3,5-bisphosphate (1-16:0, 2-18:1) → phosphate + 1-phosphatidyl-1D-myo-inositol 3-phosphate (1-16:0, 2-18:1) | cytoplasm | 3.1.3.-, 3.1.3.36 | W0TEM2_KLUMD or W0TDA7_KLUMD | -
PI 3-P phosphatase (1-16:0, 2-18:1), cytoplasm | H2O + 1-phosphatidyl-1D-myo-inositol 3-phosphate (1-16:0, 2-18:1) → phosphate + 1-phosphatidyl-1D-myo-inositol (1-16:0, 2-18:1) | cytoplasm | 3.1.3.-, 3.1.3.36, 3.1.3.64 | W0TEM2_KLUMD or W0TF20_KLUMD or W0TDA7_KLUMD | -
PI 3,5-P2 phosphatase (1-16:1, 2-18:1), cytoplasm | H2O + 1-phosphatidyl-1D-myo-inositol 3,5-bisphosphate (1-16:1, 2-18:1) → phosphate + 1-phosphatidyl-1D-myo-inositol 3-phosphate (1-16:1, 2-18:1) | cytoplasm | 3.1.3.-, 3.1.3.36 | W0TEM2_KLUMD or W0TDA7_KLUMD | -
PI 3-P phosphatase (1-16:1, 2-18:1), cytoplasm | H2O + 1-phosphatidyl-1D-myo-inositol 3-phosphate (1-16:1, 2-18:1) → phosphate + 1-phosphatidyl-1D-myo-inositol (1-16:1, 2-18:1) | cytoplasm | 3.1.3.-, 3.1.3.36, 3.1.3.64 | W0TEM2_KLUMD or W0TF20_KLUMD or W0TDA7_KLUMD | -
PI 3,5-P2 phosphatase (1-18:0, 2-18:1), cytoplasm | H2O + 1-phosphatidyl-1D-myo-inositol 3,5-bisphosphate (1-18:0, 2-18:1) → phosphate + 1-phosphatidyl-1D-myo-inositol 3-phosphate (1-18:0, 2-18:1) | cytoplasm | 3.1.3.-, 3.1.3.36 | W0TEM2_KLUMD or W0TDA7_KLUMD | -
PI 3-P phosphatase (1-18:0, 2-18:1), cytoplasm | H2O + 1-phosphatidyl-1D-myo-inositol 3-phosphate (1-18:0, 2-18:1) → phosphate + 1-phosphatidyl-1D-myo-inositol (1-18:0, 2-18:1) | cytoplasm | 3.1.3.-, 3.1.3.36, 3.1.3.64 | W0TEM2_KLUMD or W0TF20_KLUMD or W0TDA7_KLUMD | -
PI 3,5-P2 phosphatase (1-18:1, 2-18:1), cytoplasm | H2O + 1-phosphatidyl-1D-myo-inositol 3,5-bisphosphate (1-18:1, 2-18:1) → phosphate + 1-phosphatidyl-1D-myo-inositol 3-phosphate (1-18:1, 2-18:1) | cytoplasm | 3.1.3.-, 3.1.3.36 | W0TEM2_KLUMD or W0TDA7_KLUMD | -
PI 3-P phosphatase (1-18:1, 2-18:1), cytoplasm | H2O + 1-phosphatidyl-1D-myo-inositol 3-phosphate (1-18:1, 2-18:1) → phosphate + 1-phosphatidyl-1D-myo-inositol (1-18:1, 2-18:1) | cytoplasm | 3.1.3.-, 3.1.3.36, 3.1.3.64 | W0TEM2_KLUMD or W0TF20_KLUMD or W0TDA7_KLUMD | -
PI 4,5-P2 phosphatase (1-16:0, 2-16:1), cytoplasm | H2O + 1-phosphatidyl-1D-myo-inositol 4,5-bisphosphate (1-16:0, 2-16:1) → phosphate + 1-phosphatidyl-1D-myo-inositol 4-phosphate (1-16:0, 2-16:1) | cytoplasm | 3.1.3.-, 3.1.3.36 | W0TEM2_KLUMD or W0TDA7_KLUMD | -
PI 4-P phosphatase (1-16:0, 2-16:1), cytoplasm | H2O + 1-phosphatidyl-1D-myo-inositol 4-phosphate (1-16:0, 2-16:1) → phosphate + 1-phosphatidyl-1D-myo-inositol (1-16:0, 2-16:1) | cytoplasm | 3.1.3.-, 3.1.3.36 | W0TEM2_KLUMD or W0TDA7_KLUMD | -
PI 4,5-P2 phosphatase (1-16:1, 2-16:1), cytoplasm | H2O + 1-phosphatidyl-1D-myo-inositol 4,5-bisphosphate (1-16:1, 2-16:1) → phosphate + 1-phosphatidyl-1D-myo-inositol 4-phosphate (1-16:1, 2-16:1) | cytoplasm | 3.1.3.-, 3.1.3.36 | W0TEM2_KLUMD or W0TDA7_KLUMD | -
PI 4-P phosphatase (1-16:1, 2-16:1), cytoplasm | H2O + 1-phosphatidyl-1D-myo-inositol 4-phosphate (1-16:1, 2-16:1) → phosphate + 1-phosphatidyl-1D-myo-inositol (1-16:1, 2-16:1) | cytoplasm | 3.1.3.-, 3.1.3.36 | W0TEM2_KLUMD or W0TDA7_KLUMD | -
PI 4,5-P2 phosphatase (1-18:0, 2-16:1), cytoplasm | H2O + 1-phosphatidyl-1D-myo-inositol 4,5-bisphosphate (1-18:0, 2-16:1) → phosphate + 1-phosphatidyl-1D-myo-inositol 4-phosphate (1-18:0, 2-16:1) | cytoplasm | 3.1.3.-, 3.1.3.36 | W0TEM2_KLUMD or W0TDA7_KLUMD | -
PI 4-P phosphatase (1-18:0, 2-16:1), cytoplasm | H2O + 1-phosphatidyl-1D-myo-inositol 4-phosphate (1-18:0, 2-16:1) → phosphate + 1-phosphatidyl-1D-myo-inositol (1-18:0, 2-16:1) | cytoplasm | 3.1.3.-, 3.1.3.36 | W0TEM2_KLUMD or W0TDA7_KLUMD | -
PI 4,5-P2 phosphatase (1-18:1, 2-16:1), cytoplasm | H2O + 1-phosphatidyl-1D-myo-inositol 4,5-bisphosphate (1-18:1, 2-16:1) → phosphate + 1-phosphatidyl-1D-myo-inositol 4-phosphate (1-18:1, 2-16:1) | cytoplasm | 3.1.3.-, 3.1.3.36 | W0TEM2_KLUMD or W0TDA7_KLUMD | -
PI 4-P phosphatase (1-18:1, 2-16:1), cytoplasm | H2O + 1-phosphatidyl-1D-myo-inositol 4-phosphate (1-18:1, 2-16:1) → phosphate + 1-phosphatidyl-1D-myo-inositol (1-18:1, 2-16:1) | cytoplasm | 3.1.3.-, 3.1.3.36 | W0TEM2_KLUMD or W0TDA7_KLUMD | -
PI 4,5-P2 phosphatase (1-16:0, 2-18:1), cytoplasm | H2O + 1-phosphatidyl-1D-myo-inositol 4,5-bisphosphate (1-16:0, 2-18:1) → phosphate + 1-phosphatidyl-1D-myo-inositol 4-phosphate (1-16:0, 2-18:1) | cytoplasm | 3.1.3.-, 3.1.3.36 | W0TEM2_KLUMD or W0TDA7_KLUMD | -
PI 4-P phosphatase (1-16:0, 2-18:1), cytoplasm | H2O + 1-phosphatidyl-1D-myo-inositol 4-phosphate (1-16:0, 2-18:1) → phosphate + 1-phosphatidyl-1D-myo-inositol (1-16:0, 2-18:1) | cytoplasm | 3.1.3.-, 3.1.3.36 | W0TEM2_KLUMD or W0TDA7_KLUMD | -
PI 4,5-P2 phosphatase (1-16:1, 2-18:1), cytoplasm | H2O + 1-phosphatidyl-1D-myo-inositol 4,5-bisphosphate (1-16:1, 2-18:1) → phosphate + 1-phosphatidyl-1D-myo-inositol 4-phosphate (1-16:1, 2-18:1) | cytoplasm | 3.1.3.-, 3.1.3.36 | W0TEM2_KLUMD or W0TDA7_KLUMD | -
PI 4-P phosphatase (1-16:1, 2-18:1), cytoplasm | H2O + 1-phosphatidyl-1D-myo-inositol 4-phosphate (1-16:1, 2-18:1) → phosphate + 1-phosphatidyl-1D-myo-inositol (1-16:1, 2-18:1) | cytoplasm | 3.1.3.-, 3.1.3.36 | W0TEM2_KLUMD or W0TDA7_KLUMD | -
PI 4,5-P2 phosphatase (1-18:0, 2-18:1), cytoplasm | H2O + 1-phosphatidyl-1D-myo-inositol 4,5-bisphosphate (1-18:0, 2-18:1) → phosphate + 1-phosphatidyl-1D-myo-inositol 4-phosphate (1-18:0, 2-18:1) | cytoplasm | 3.1.3.-, 3.1.3.36 | W0TEM2_KLUMD or W0TDA7_KLUMD | -
PI 4-P phosphatase (1-18:0, 2-18:1), cytoplasm | H2O + 1-phosphatidyl-1D-myo-inositol 4-phosphate (1-18:0, 2-18:1) → phosphate + 1-phosphatidyl-1D-myo-inositol (1-18:0, 2-18:1) | cytoplasm | 3.1.3.-, 3.1.3.36 | W0TEM2_KLUMD or W0TDA7_KLUMD | -
PI 4,5-P2 phosphatase (1-18:1, 2-18:1), cytoplasm | H2O + 1-phosphatidyl-1D-myo-inositol 4,5-bisphosphate (1-18:1, 2-18:1) → phosphate + 1-phosphatidyl-1D-myo-inositol 4-phosphate (1-18:1, 2-18:1) | cytoplasm | 3.1.3.-, 3.1.3.36 | W0TEM2_KLUMD or W0TDA7_KLUMD | -
PI 4-P phosphatase (1-18:1, 2-18:1), cytoplasm | H2O + 1-phosphatidyl-1D-myo-inositol 4-phosphate (1-18:1, 2-18:1) → phosphate + 1-phosphatidyl-1D-myo-inositol (1-18:1, 2-18:1) | cytoplasm | 3.1.3.-, 3.1.3.36 | W0TEM2_KLUMD or W0TDA7_KLUMD | -
PI 4,5-P2 phosphatase (1-16:0, 2-16:1), ER membrane | H2O + 1-phosphatidyl-1D-myo-inositol 4,5-bisphosphate (1-16:0, 2-16:1) → phosphate + 1-phosphatidyl-1D-myo-inositol 4-phosphate (1-16:0, 2-16:1) | endoplasmic reticulum membrane | 3.1.3.36 | W0TD54_KLUMD | -
PI 4-P phosphatase (1-16:0, 2-16:1), ER membrane | H2O + 1-phosphatidyl-1D-myo-inositol 4-phosphate (1-16:0, 2-16:1) → phosphate + 1-phosphatidyl-1D-myo-inositol (1-16:0, 2-16:1) | endoplasmic reticulum membrane | 3.1.3.- | W0T8G6_KLUMD | -
PI 4,5-P2 phosphatase (1-16:1, 2-16:1), ER membrane | H2O + 1-phosphatidyl-1D-myo-inositol 4,5-bisphosphate (1-16:1, 2-16:1) → phosphate + 1-phosphatidyl-1D-myo-inositol 4-phosphate (1-16:1, 2-16:1) | endoplasmic reticulum membrane | 3.1.3.36 | W0TD54_KLUMD | -
PI 4-P phosphatase (1-16:1, 2-16:1), ER membrane | H2O + 1-phosphatidyl-1D-myo-inositol 4-phosphate (1-16:1, 2-16:1) → phosphate + 1-phosphatidyl-1D-myo-inositol (1-16:1, 2-16:1) | endoplasmic reticulum membrane | 3.1.3.- | W0T8G6_KLUMD | -
PI 4,5-P2 phosphatase (1-18:0, 2-16:1), ER membrane | H2O + 1-phosphatidyl-1D-myo-inositol 4,5-bisphosphate (1-18:0, 2-16:1) → phosphate + 1-phosphatidyl-1D-myo-inositol 4-phosphate (1-18:0, 2-16:1) | endoplasmic reticulum membrane | 3.1.3.36 | W0TD54_KLUMD | -
PI 4-P phosphatase (1-18:0, 2-16:1), ER membrane | H2O + 1-phosphatidyl-1D-myo-inositol 4-phosphate (1-18:0, 2-16:1) → phosphate + 1-phosphatidyl-1D-myo-inositol (1-18:0, 2-16:1) | endoplasmic reticulum membrane | 3.1.3.- | W0T8G6_KLUMD | -
PI 4,5-P2 phosphatase (1-18:1, 2-16:1), ER membrane | H2O + 1-phosphatidyl-1D-myo-inositol 4,5-bisphosphate (1-18:1, 2-16:1) → phosphate + 1-phosphatidyl-1D-myo-inositol 4-phosphate (1-18:1, 2-16:1) | endoplasmic reticulum membrane | 3.1.3.36 | W0TD54_KLUMD | -
PI 4-P phosphatase (1-18:1, 2-16:1), ER membrane | H2O + 1-phosphatidyl-1D-myo-inositol 4-phosphate (1-18:1, 2-16:1) → phosphate + 1-phosphatidyl-1D-myo-inositol (1-18:1, 2-16:1) | endoplasmic reticulum membrane | 3.1.3.- | W0T8G6_KLUMD | -
PI 4,5-P2 phosphatase (1-16:0, 2-18:1), ER membrane | H2O + 1-phosphatidyl-1D-myo-inositol 4,5-bisphosphate (1-16:0, 2-18:1) → phosphate + 1-phosphatidyl-1D-myo-inositol 4-phosphate (1-16:0, 2-18:1) | endoplasmic reticulum membrane | 3.1.3.36 | W0TD54_KLUMD | -
PI 4-P phosphatase (1-16:0, 2-18:1), ER membrane | H2O + 1-phosphatidyl-1D-myo-inositol 4-phosphate (1-16:0, 2-18:1) → phosphate + 1-phosphatidyl-1D-myo-inositol (1-16:0, 2-18:1) | endoplasmic reticulum membrane | 3.1.3.- | W0T8G6_KLUMD | -
PI 4,5-P2 phosphatase (1-16:1, 2-18:1), ER membrane | H2O + 1-phosphatidyl-1D-myo-inositol 4,5-bisphosphate (1-16:1, 2-18:1) → phosphate + 1-phosphatidyl-1D-myo-inositol 4-phosphate (1-16:1, 2-18:1) | endoplasmic reticulum membrane | 3.1.3.36 | W0TD54_KLUMD | -
PI 4-P phosphatase (1-16:1, 2-18:1), ER membrane | H2O + 1-phosphatidyl-1D-myo-inositol 4-phosphate (1-16:1, 2-18:1) → phosphate + 1-phosphatidyl-1D-myo-inositol (1-16:1, 2-18:1) | endoplasmic reticulum membrane | 3.1.3.- | W0T8G6_KLUMD | -
PI 4,5-P2 phosphatase (1-18:0, 2-18:1), ER membrane | H2O + 1-phosphatidyl-1D-myo-inositol 4,5-bisphosphate (1-18:0, 2-18:1) → phosphate + 1-phosphatidyl-1D-myo-inositol 4-phosphate (1-18:0, 2-18:1) | endoplasmic reticulum membrane | 3.1.3.36 | W0TD54_KLUMD | -
PI 4-P phosphatase (1-18:0, 2-18:1), ER membrane | H2O + 1-phosphatidyl-1D-myo-inositol 4-phosphate (1-18:0, 2-18:1) → phosphate + 1-phosphatidyl-1D-myo-inositol (1-18:0, 2-18:1) | endoplasmic reticulum membrane | 3.1.3.- | W0T8G6_KLUMD | -
PI 4,5-P2 phosphatase (1-18:1, 2-18:1), ER membrane | H2O + 1-phosphatidyl-1D-myo-inositol 4,5-bisphosphate (1-18:1, 2-18:1) → phosphate + 1-phosphatidyl-1D-myo-inositol 4-phosphate (1-18:1, 2-18:1) | endoplasmic reticulum membrane | 3.1.3.36 | W0TD54_KLUMD | -
PI 4-P phosphatase (1-18:1, 2-18:1), ER membrane | H2O + 1-phosphatidyl-1D-myo-inositol 4-phosphate (1-18:1, 2-18:1) → phosphate + 1-phosphatidyl-1D-myo-inositol (1-18:1, 2-18:1) | endoplasmic reticulum membrane | 3.1.3.- | W0T8G6_KLUMD | -
4PP-IP5 pyrophosphorylation to 4,5-PP2-IP4 (No1) | 4-diphospho-1D-myo-inositol pentakisphosphate + ATP + 2 H+ + 7.8468e-07 prot_W0TB92 → 4,5-bis(diphospho)-1D-myo-inositol tetrakisphosphate + ADP + H2O | cytoplasm | - | W0TB92_KLUMD | -
5-diphosphoinositol-1,2,3,4,6-pentakisphosphate synthase (No1) | ATP + H+ + myo-inositol hexakisphosphate + 7.8468e-07 prot_W0TB92 → 5-diphospho-1D-myo-inositol pentakisphosphate + ADP | cytoplasm | - | W0TB92_KLUMD | -
6PP-IP5 pyrophosphorylation to 5,6-PP2-IP4 (No1) | 6-diphospho-1D-myo-inositol pentakisphosphate + ATP + 2 H+ + 7.8468e-07 prot_W0TB92 → 5,6-bis(diphospho)-1D-myo-inositol tetrakisphosphate + ADP + H2O | cytoplasm | - | W0TB92_KLUMD | -
diphosphoinositol-1,3,4,6-tetrakisphosphate synthase (No1) | ATP + 5 H+ + myo-inositol 1,3,4,5,6-pentakisphosphate + 2 phosphate + 7.8468e-07 prot_W0TB92 → 5,6-bis(diphospho)-1D-myo-inositol tetrakisphosphate + ADP + 2 H2O | cytoplasm | - | W0TB92_KLUMD | -
PI 4,5-P2 phospholipase C (1-16:0, 2-16:1), cytoplasm (No1) | H2O + 1-phosphatidyl-1D-myo-inositol 4,5-bisphosphate (1-16:0, 2-16:1) + 3.2023e-07 prot_W0TJL8 → H+ + diglyceride (1-16:0, 2-16:1) + 1D-myo-inositol 1,4,5-trisphosphate | cytoplasm | - | W0TJL8_KLUMD | -
PI 4,5-P2 phospholipase C (1-16:1, 2-16:1), cytoplasm (No1) | H2O + 1-phosphatidyl-1D-myo-inositol 4,5-bisphosphate (1-16:1, 2-16:1) + 3.2023e-07 prot_W0TJL8 → H+ + 1D-myo-inositol 1,4,5-trisphosphate + diglyceride (1-16:1, 2-16:1) | cytoplasm | - | W0TJL8_KLUMD | -
PI 4,5-P2 phospholipase C (1-18:0, 2-16:1), cytoplasm (No1) | H2O + 1-phosphatidyl-1D-myo-inositol 4,5-bisphosphate (1-18:0, 2-16:1) + 3.2023e-07 prot_W0TJL8 → H+ + 1D-myo-inositol 1,4,5-trisphosphate + diglyceride (1-18:0, 2-16:1) | cytoplasm | - | W0TJL8_KLUMD | -
PI 4,5-P2 phospholipase C (1-18:1, 2-16:1), cytoplasm (No1) | H2O + 1-phosphatidyl-1D-myo-inositol 4,5-bisphosphate (1-18:1, 2-16:1) + 3.2023e-07 prot_W0TJL8 → H+ + 1D-myo-inositol 1,4,5-trisphosphate + diglyceride (1-18:1, 2-16:1) | cytoplasm | - | W0TJL8_KLUMD | -
PI 4,5-P2 phospholipase C (1-16:0, 2-18:1), cytoplasm (No1) | H2O + 1-phosphatidyl-1D-myo-inositol 4,5-bisphosphate (1-16:0, 2-18:1) + 3.2023e-07 prot_W0TJL8 → H+ + 1D-myo-inositol 1,4,5-trisphosphate + diglyceride (1-16:0, 2-18:1) | cytoplasm | - | W0TJL8_KLUMD | -
PI 4,5-P2 phospholipase C (1-16:1, 2-18:1), cytoplasm (No1) | H2O + 1-phosphatidyl-1D-myo-inositol 4,5-bisphosphate (1-16:1, 2-18:1) + 3.2023e-07 prot_W0TJL8 → H+ + 1D-myo-inositol 1,4,5-trisphosphate + diglyceride (1-16:1, 2-18:1) | cytoplasm | - | W0TJL8_KLUMD | -
PI 4,5-P2 phospholipase C (1-18:0, 2-18:1), cytoplasm (No1) | H2O + 1-phosphatidyl-1D-myo-inositol 4,5-bisphosphate (1-18:0, 2-18:1) + 3.2023e-07 prot_W0TJL8 → H+ + 1D-myo-inositol 1,4,5-trisphosphate + diglyceride (1-18:0, 2-18:1) | cytoplasm | - | W0TJL8_KLUMD | -
PI 4,5-P2 phospholipase C (1-18:1, 2-18:1), cytoplasm (No1) | H2O + 1-phosphatidyl-1D-myo-inositol 4,5-bisphosphate (1-18:1, 2-18:1) + 3.2023e-07 prot_W0TJL8 → H+ + 1D-myo-inositol 1,4,5-trisphosphate + diglyceride (1-18:1, 2-18:1) | cytoplasm | - | W0TJL8_KLUMD | -
CDP-diacylglycerol synthase (1-16:0, 2-16:1), ER membrane (No1) | H+ [endoplasmic reticulum membrane] + phosphatidate (1-16:0, 2-16:1) [endoplasmic reticulum membrane] + CTP [endoplasmic reticulum membrane] + 3.1141e-05 prot_W0TFG2 [cytoplasm] → diphosphate [endoplasmic reticulum membrane] + CDP-diacylglycerol (1-16:0, 2-16:1) [endoplasmic reticulum membrane] | several | - | W0TFG2_KLUMD | -
PI synthase (1-16:0, 2-16:1), ER membrane (No1) | CDP-diacylglycerol (1-16:0, 2-16:1) [endoplasmic reticulum membrane] + myo-inositol [endoplasmic reticulum membrane] + 0.00061275 prot_W0TDE8 [cytoplasm] → H+ [endoplasmic reticulum membrane] + CMP [endoplasmic reticulum membrane] + 1-phosphatidyl-1D-myo-inositol (1-16:0, 2-16:1) [endoplasmic reticulum membrane] | several | - | W0TDE8_KLUMD | -
CDP-diacylglycerol synthase (1-16:0, 2-16:1), ER membrane (reversible) (No1) | diphosphate [endoplasmic reticulum membrane] + CDP-diacylglycerol (1-16:0, 2-16:1) [endoplasmic reticulum membrane] + 3.1141e-05 prot_W0TFG2 [cytoplasm] → H+ [endoplasmic reticulum membrane] + phosphatidate (1-16:0, 2-16:1) [endoplasmic reticulum membrane] + CTP [endoplasmic reticulum membrane] | several | - | W0TFG2_KLUMD | -
CDP-diacylglycerol synthase (1-16:1, 2-16:1), ER membrane (No1) | H+ [endoplasmic reticulum membrane] + phosphatidate (1-16:1, 2-16:1) [endoplasmic reticulum membrane] + CTP [endoplasmic reticulum membrane] + 3.1141e-05 prot_W0TFG2 [cytoplasm] → diphosphate [endoplasmic reticulum membrane] + CDP-diacylglycerol (1-16:1, 2-16:1) [endoplasmic reticulum membrane] | several | - | W0TFG2_KLUMD | -
PI synthase (1-16:1, 2-16:1), ER membrane (No1) | CDP-diacylglycerol (1-16:1, 2-16:1) [endoplasmic reticulum membrane] + myo-inositol [endoplasmic reticulum membrane] + 0.00061275 prot_W0TDE8 [cytoplasm] → H+ [endoplasmic reticulum membrane] + CMP [endoplasmic reticulum membrane] + 1-phosphatidyl-1D-myo-inositol (1-16:1, 2-16:1) [endoplasmic reticulum membrane] | several | - | W0TDE8_KLUMD | -
CDP-diacylglycerol synthase (1-16:1, 2-16:1), ER membrane (reversible) (No1) | diphosphate [endoplasmic reticulum membrane] + CDP-diacylglycerol (1-16:1, 2-16:1) [endoplasmic reticulum membrane] + 3.1141e-05 prot_W0TFG2 [cytoplasm] → H+ [endoplasmic reticulum membrane] + phosphatidate (1-16:1, 2-16:1) [endoplasmic reticulum membrane] + CTP [endoplasmic reticulum membrane] | several | - | W0TFG2_KLUMD | -
CDP-diacylglycerol synthase (1-18:0, 2-16:1), ER membrane (No1) | H+ [endoplasmic reticulum membrane] + phosphatidate (1-18:0, 2-16:1) [endoplasmic reticulum membrane] + CTP [endoplasmic reticulum membrane] + 3.1141e-05 prot_W0TFG2 [cytoplasm] → diphosphate [endoplasmic reticulum membrane] + CDP-diacylglycerol (1-18:0, 2-16:1) [endoplasmic reticulum membrane] | several | - | W0TFG2_KLUMD | -
PI synthase (1-18:0, 2-16:1), ER membrane (No1) | CDP-diacylglycerol (1-18:0, 2-16:1) [endoplasmic reticulum membrane] + myo-inositol [endoplasmic reticulum membrane] + 0.00061275 prot_W0TDE8 [cytoplasm] → H+ [endoplasmic reticulum membrane] + CMP [endoplasmic reticulum membrane] + 1-phosphatidyl-1D-myo-inositol (1-18:0, 2-16:1) [endoplasmic reticulum membrane] | several | - | W0TDE8_KLUMD | -
CDP-diacylglycerol synthase (1-18:0, 2-16:1), ER membrane (reversible) (No1) | diphosphate [endoplasmic reticulum membrane] + CDP-diacylglycerol (1-18:0, 2-16:1) [endoplasmic reticulum membrane] + 3.1141e-05 prot_W0TFG2 [cytoplasm] → H+ [endoplasmic reticulum membrane] + phosphatidate (1-18:0, 2-16:1) [endoplasmic reticulum membrane] + CTP [endoplasmic reticulum membrane] | several | - | W0TFG2_KLUMD | -
CDP-diacylglycerol synthase (1-18:1, 2-16:1), ER membrane (No1) | H+ [endoplasmic reticulum membrane] + phosphatidate (1-18:1, 2-16:1) [endoplasmic reticulum membrane] + CTP [endoplasmic reticulum membrane] + 3.1141e-05 prot_W0TFG2 [cytoplasm] → diphosphate [endoplasmic reticulum membrane] + CDP-diacylglycerol (1-18:1, 2-16:1) [endoplasmic reticulum membrane] | several | - | W0TFG2_KLUMD | -
PI synthase (1-18:1, 2-16:1), ER membrane (No1) | CDP-diacylglycerol (1-18:1, 2-16:1) [endoplasmic reticulum membrane] + myo-inositol [endoplasmic reticulum membrane] + 0.00061275 prot_W0TDE8 [cytoplasm] → H+ [endoplasmic reticulum membrane] + CMP [endoplasmic reticulum membrane] + 1-phosphatidyl-1D-myo-inositol (1-18:1, 2-16:1) [endoplasmic reticulum membrane] | several | - | W0TDE8_KLUMD | -
CDP-diacylglycerol synthase (1-18:1, 2-16:1), ER membrane (reversible) (No1) | diphosphate [endoplasmic reticulum membrane] + CDP-diacylglycerol (1-18:1, 2-16:1) [endoplasmic reticulum membrane] + 3.1141e-05 prot_W0TFG2 [cytoplasm] → H+ [endoplasmic reticulum membrane] + phosphatidate (1-18:1, 2-16:1) [endoplasmic reticulum membrane] + CTP [endoplasmic reticulum membrane] | several | - | W0TFG2_KLUMD | -
CDP-diacylglycerol synthase (1-16:0, 2-18:1), ER membrane (No1) | H+ [endoplasmic reticulum membrane] + phosphatidate (1-16:0, 2-18:1) [endoplasmic reticulum membrane] + CTP [endoplasmic reticulum membrane] + 3.1141e-05 prot_W0TFG2 [cytoplasm] → diphosphate [endoplasmic reticulum membrane] + CDP-diacylglycerol (1-16:0, 2-18:1) [endoplasmic reticulum membrane] | several | - | W0TFG2_KLUMD | -
PI synthase (1-16:0, 2-18:1), ER membrane (No1) | CDP-diacylglycerol (1-16:0, 2-18:1) [endoplasmic reticulum membrane] + myo-inositol [endoplasmic reticulum membrane] + 0.00061275 prot_W0TDE8 [cytoplasm] → H+ [endoplasmic reticulum membrane] + CMP [endoplasmic reticulum membrane] + 1-phosphatidyl-1D-myo-inositol (1-16:0, 2-18:1) [endoplasmic reticulum membrane] | several | - | W0TDE8_KLUMD | -
CDP-diacylglycerol synthase (1-16:0, 2-18:1), ER membrane (reversible) (No1) | diphosphate [endoplasmic reticulum membrane] + CDP-diacylglycerol (1-16:0, 2-18:1) [endoplasmic reticulum membrane] + 3.1141e-05 prot_W0TFG2 [cytoplasm] → H+ [endoplasmic reticulum membrane] + phosphatidate (1-16:0, 2-18:1) [endoplasmic reticulum membrane] + CTP [endoplasmic reticulum membrane] | several | - | W0TFG2_KLUMD | -
CDP-diacylglycerol synthase (1-16:1, 2-18:1), ER membrane (No1) | H+ [endoplasmic reticulum membrane] + phosphatidate (1-16:1, 2-18:1) [endoplasmic reticulum membrane] + CTP [endoplasmic reticulum membrane] + 3.1141e-05 prot_W0TFG2 [cytoplasm] → diphosphate [endoplasmic reticulum membrane] + CDP-diacylglycerol (1-16:1, 2-18:1) [endoplasmic reticulum membrane] | several | - | W0TFG2_KLUMD | -
PI synthase (1-16:1, 2-18:1), ER membrane (No1) | CDP-diacylglycerol (1-16:1, 2-18:1) [endoplasmic reticulum membrane] + myo-inositol [endoplasmic reticulum membrane] + 0.00061275 prot_W0TDE8 [cytoplasm] → H+ [endoplasmic reticulum membrane] + CMP [endoplasmic reticulum membrane] + 1-phosphatidyl-1D-myo-inositol (1-16:1, 2-18:1) [endoplasmic reticulum membrane] | several | - | W0TDE8_KLUMD | -
CDP-diacylglycerol synthase (1-16:1, 2-18:1), ER membrane (reversible) (No1) | diphosphate [endoplasmic reticulum membrane] + CDP-diacylglycerol (1-16:1, 2-18:1) [endoplasmic reticulum membrane] + 3.1141e-05 prot_W0TFG2 [cytoplasm] → H+ [endoplasmic reticulum membrane] + phosphatidate (1-16:1, 2-18:1) [endoplasmic reticulum membrane] + CTP [endoplasmic reticulum membrane] | several | - | W0TFG2_KLUMD | -
CDP-diacylglycerol synthase (1-18:0, 2-18:1), ER membrane (No1) | H+ [endoplasmic reticulum membrane] + phosphatidate (1-18:0, 2-18:1) [endoplasmic reticulum membrane] + CTP [endoplasmic reticulum membrane] + 3.1141e-05 prot_W0TFG2 [cytoplasm] → diphosphate [endoplasmic reticulum membrane] + CDP-diacylglycerol (1-18:0, 2-18:1) [endoplasmic reticulum membrane] | several | - | W0TFG2_KLUMD | -
PI synthase (1-18:0, 2-18:1), ER membrane (No1) | CDP-diacylglycerol (1-18:0, 2-18:1) [endoplasmic reticulum membrane] + myo-inositol [endoplasmic reticulum membrane] + 0.00061275 prot_W0TDE8 [cytoplasm] → H+ [endoplasmic reticulum membrane] + CMP [endoplasmic reticulum membrane] + 1-phosphatidyl-1D-myo-inositol (1-18:0, 2-18:1) [endoplasmic reticulum membrane] | several | - | W0TDE8_KLUMD | -
CDP-diacylglycerol synthase (1-18:0, 2-18:1), ER membrane (reversible) (No1) | diphosphate [endoplasmic reticulum membrane] + CDP-diacylglycerol (1-18:0, 2-18:1) [endoplasmic reticulum membrane] + 3.1141e-05 prot_W0TFG2 [cytoplasm] → H+ [endoplasmic reticulum membrane] + phosphatidate (1-18:0, 2-18:1) [endoplasmic reticulum membrane] + CTP [endoplasmic reticulum membrane] | several | - | W0TFG2_KLUMD | -
CDP-diacylglycerol synthase (1-18:1, 2-18:1), ER membrane (No1) | H+ [endoplasmic reticulum membrane] + phosphatidate (1-18:1, 2-18:1) [endoplasmic reticulum membrane] + CTP [endoplasmic reticulum membrane] + 3.1141e-05 prot_W0TFG2 [cytoplasm] → diphosphate [endoplasmic reticulum membrane] + CDP-diacylglycerol (1-18:1, 2-18:1) [endoplasmic reticulum membrane] | several | - | W0TFG2_KLUMD | -
PI synthase (1-18:1, 2-18:1), ER membrane (No1) | CDP-diacylglycerol (1-18:1, 2-18:1) [endoplasmic reticulum membrane] + myo-inositol [endoplasmic reticulum membrane] + 0.00061275 prot_W0TDE8 [cytoplasm] → H+ [endoplasmic reticulum membrane] + CMP [endoplasmic reticulum membrane] + 1-phosphatidyl-1D-myo-inositol (1-18:1, 2-18:1) [endoplasmic reticulum membrane] | several | - | W0TDE8_KLUMD | -
CDP-diacylglycerol synthase (1-18:1, 2-18:1), ER membrane (reversible) (No1) | diphosphate [endoplasmic reticulum membrane] + CDP-diacylglycerol (1-18:1, 2-18:1) [endoplasmic reticulum membrane] + 3.1141e-05 prot_W0TFG2 [cytoplasm] → H+ [endoplasmic reticulum membrane] + phosphatidate (1-18:1, 2-18:1) [endoplasmic reticulum membrane] + CTP [endoplasmic reticulum membrane] | several | - | W0TFG2_KLUMD | -
CDP-diacylglycerol synthase (1-16:0, 2-16:1), mitochondrial membrane (No1) | phosphatidate (1-16:0, 2-16:1) [mitochondrial membrane] + CTP [mitochondrial membrane] + H+ [mitochondrial membrane] + 3.1141e-05 prot_W0TFG2 [cytoplasm] → diphosphate [mitochondrial membrane] + CDP-diacylglycerol (1-16:0, 2-16:1) [mitochondrial membrane] | several | - | W0TFG2_KLUMD | -
CDP-diacylglycerol synthase (1-16:0, 2-16:1), mitochondrial membrane (reversible) (No1) | diphosphate [mitochondrial membrane] + CDP-diacylglycerol (1-16:0, 2-16:1) [mitochondrial membrane] + 3.1141e-05 prot_W0TFG2 [cytoplasm] → phosphatidate (1-16:0, 2-16:1) [mitochondrial membrane] + CTP [mitochondrial membrane] + H+ [mitochondrial membrane] | several | - | W0TFG2_KLUMD | -
CDP-diacylglycerol synthase (1-16:1, 2-16:1), mitochondrial membrane (No1) | CTP [mitochondrial membrane] + H+ [mitochondrial membrane] + phosphatidate (1-16:1, 2-16:1) [mitochondrial membrane] + 3.1141e-05 prot_W0TFG2 [cytoplasm] → diphosphate [mitochondrial membrane] + CDP-diacylglycerol (1-16:1, 2-16:1) [mitochondrial membrane] | several | - | W0TFG2_KLUMD | -
CDP-diacylglycerol synthase (1-16:1, 2-16:1), mitochondrial membrane (reversible) (No1) | diphosphate [mitochondrial membrane] + CDP-diacylglycerol (1-16:1, 2-16:1) [mitochondrial membrane] + 3.1141e-05 prot_W0TFG2 [cytoplasm] → CTP [mitochondrial membrane] + H+ [mitochondrial membrane] + phosphatidate (1-16:1, 2-16:1) [mitochondrial membrane] | several | - | W0TFG2_KLUMD | -
CDP-diacylglycerol synthase (1-18:0, 2-16:1), mitochondrial membrane (No1) | CTP [mitochondrial membrane] + H+ [mitochondrial membrane] + phosphatidate (1-18:0, 2-16:1) [mitochondrial membrane] + 3.1141e-05 prot_W0TFG2 [cytoplasm] → diphosphate [mitochondrial membrane] + CDP-diacylglycerol (1-18:0, 2-16:1) [mitochondrial membrane] | several | - | W0TFG2_KLUMD | -
CDP-diacylglycerol synthase (1-18:0, 2-16:1), mitochondrial membrane (reversible) (No1) | diphosphate [mitochondrial membrane] + CDP-diacylglycerol (1-18:0, 2-16:1) [mitochondrial membrane] + 3.1141e-05 prot_W0TFG2 [cytoplasm] → CTP [mitochondrial membrane] + H+ [mitochondrial membrane] + phosphatidate (1-18:0, 2-16:1) [mitochondrial membrane] | several | - | W0TFG2_KLUMD | -
CDP-diacylglycerol synthase (1-18:1, 2-16:1), mitochondrial membrane (No1) | CTP [mitochondrial membrane] + H+ [mitochondrial membrane] + phosphatidate (1-18:1, 2-16:1) [mitochondrial membrane] + 3.1141e-05 prot_W0TFG2 [cytoplasm] → diphosphate [mitochondrial membrane] + CDP-diacylglycerol (1-18:1, 2-16:1) [mitochondrial membrane] | several | - | W0TFG2_KLUMD | -
CDP-diacylglycerol synthase (1-18:1, 2-16:1), mitochondrial membrane (reversible) (No1) | diphosphate [mitochondrial membrane] + CDP-diacylglycerol (1-18:1, 2-16:1) [mitochondrial membrane] + 3.1141e-05 prot_W0TFG2 [cytoplasm] → CTP [mitochondrial membrane] + H+ [mitochondrial membrane] + phosphatidate (1-18:1, 2-16:1) [mitochondrial membrane] | several | - | W0TFG2_KLUMD | -
CDP-diacylglycerol synthase (1-16:0, 2-18:1), mitochondrial membrane (No1) | CTP [mitochondrial membrane] + H+ [mitochondrial membrane] + phosphatidate (1-16:0, 2-18:1) [mitochondrial membrane] + 3.1141e-05 prot_W0TFG2 [cytoplasm] → diphosphate [mitochondrial membrane] + CDP-diacylglycerol (1-16:0, 2-18:1) [mitochondrial membrane] | several | - | W0TFG2_KLUMD | -
CDP-diacylglycerol synthase (1-16:0, 2-18:1), mitochondrial membrane (reversible) (No1) | diphosphate [mitochondrial membrane] + CDP-diacylglycerol (1-16:0, 2-18:1) [mitochondrial membrane] + 3.1141e-05 prot_W0TFG2 [cytoplasm] → CTP [mitochondrial membrane] + H+ [mitochondrial membrane] + phosphatidate (1-16:0, 2-18:1) [mitochondrial membrane] | several | - | W0TFG2_KLUMD | -
CDP-diacylglycerol synthase (1-16:1, 2-18:1), mitochondrial membrane (No1) | CTP [mitochondrial membrane] + H+ [mitochondrial membrane] + phosphatidate (1-16:1, 2-18:1) [mitochondrial membrane] + 3.1141e-05 prot_W0TFG2 [cytoplasm] → diphosphate [mitochondrial membrane] + CDP-diacylglycerol (1-16:1, 2-18:1) [mitochondrial membrane] | several | - | W0TFG2_KLUMD | -
CDP-diacylglycerol synthase (1-16:1, 2-18:1), mitochondrial membrane (reversible) (No1) | diphosphate [mitochondrial membrane] + CDP-diacylglycerol (1-16:1, 2-18:1) [mitochondrial membrane] + 3.1141e-05 prot_W0TFG2 [cytoplasm] → CTP [mitochondrial membrane] + H+ [mitochondrial membrane] + phosphatidate (1-16:1, 2-18:1) [mitochondrial membrane] | several | - | W0TFG2_KLUMD | -

Subsystem: Phosphatidylinositol signaling system